Pathway: Galactose metabolism - Huiozyma naganishii
KEGG pathway kng00052
Organism: Huiozyma naganishii (Eukaryotes > Fungi > Ascomycetes > Saccharomycetes)
Projected from a reference pathway through KEGG orthologs, so not all of it need apply to this organism.
Class: Metabolism > Carbohydrate metabolism

## Galactose degradation, Leloir pathway, galactose => alpha-D-glucose-1P (module M00632, complete in this genome)
(1) D-Galactose <=> alpha-D-Galactose (R10619, EC 5.1.3.3). Catalysed by aldose 1-epimerase: KNAG0K01390 (KNAG_0K01390).
(2) alpha-D-Galactose => alpha-D-Galactose 1-phosphate. ATP + alpha-D-Galactose <=> ADP + alpha-D-Galactose 1-phosphate (R01092, EC 2.7.1.6). Catalysed by galactokinase: KNAG0K01380 (KNAG_0K01380), KNAG0K01550 (KNAG_0K01550).
(3) alpha-D-Galactose 1-phosphate + UDP-glucose <=> UDP-alpha-D-galactose + D-Glucose 1-phosphate. UDP-glucose + alpha-D-Galactose 1-phosphate <=> D-Glucose 1-phosphate + UDP-alpha-D-galactose (R00955, EC 2.7.7.12). Catalysed by UDPglucose--hexose-1-phosphate uridylyltransferase: KNAG0K01540 (KNAG_0K01540).
(4) UDP-alpha-D-galactose <=> UDP-glucose. UDP-glucose <=> UDP-alpha-D-galactose (R00291, EC 5.1.3.2). Catalysed by UDP-glucose 4-epimerase: KNAG0K01390.

## Further reactions
- D-Tagatose 6-phosphate <=> D-Tagatose 1,6-bisphosphate. D-Tagatose 6-phosphate + ATP <=> D-Tagatose 1,6-bisphosphate + ADP (R03236, EC 2.7.1.11). Catalysed by 6-phosphofructokinase 1: KNAG0D00570 (KNAG_0D00570), KNAG0I02440 (KNAG_0I02440), KNAG0K00580 (KNAG_0K00580).
- D-Tagatose 6-phosphate <=> D-Tagatose 1,6-bisphosphate. CTP + D-Tagatose 6-phosphate <=> CDP + D-Tagatose 1,6-bisphosphate (R03237, EC 2.7.1.11). Catalysed by 6-phosphofructokinase 1: KNAG0D00570, KNAG0I02440, KNAG0K00580.
- D-Tagatose 6-phosphate <=> D-Tagatose 1,6-bisphosphate. UTP + D-Tagatose 6-phosphate <=> UDP + D-Tagatose 1,6-bisphosphate (R03238, EC 2.7.1.11). Catalysed by 6-phosphofructokinase 1: KNAG0D00570, KNAG0I02440, KNAG0K00580.
- D-Tagatose 6-phosphate <=> D-Tagatose 1,6-bisphosphate. ITP + D-Tagatose 6-phosphate <=> IDP + D-Tagatose 1,6-bisphosphate (R03239, EC 2.7.1.11). Catalysed by 6-phosphofructokinase 1: KNAG0D00570, KNAG0I02440, KNAG0K00580.
- alpha-D-Glucose <=> alpha-D-Glucose 6-phosphate. ATP + alpha-D-Glucose <=> ADP + alpha-D-Glucose 6-phosphate (R01786, EC 2.7.1.1). Catalysed by hexokinase: KNAG0B06640 (KNAG_0B06640), KNAG0C00400 (KNAG_0C00400), KNAG0D03030 (KNAG_0D03030), KNAG0F00230 (KNAG_0F00230), KNAG0I00140 (KNAG_0I00140).
- Sucrose => D-Glucose + D-Fructose. Sucrose + H2O <=> D-Fructose + D-Glucose (R00801, EC 3.2.1.26). Catalysed by beta-fructofuranosidase: KNAG0E01410 (KNAG_0E01410).
- Raffinose => Melibiose. Raffinose + H2O <=> Melibiose + D-Fructose (R02410, EC 3.2.1.26). Catalysed by beta-fructofuranosidase: KNAG0E01410.
- Stachyose => D-Gal alpha 1->6D-Gal alpha 1->6D-Glucose. Stachyose + H2O <=> D-Gal alpha 1->6D-Gal alpha 1->6D-Glucose + D-Fructose (R03635, EC 3.2.1.26). Catalysed by beta-fructofuranosidase: KNAG0E01410.
- D-Glucose 1-phosphate <=> UDP-glucose. UTP + D-Glucose 1-phosphate <=> Diphosphate + UDP-glucose (R00289, EC 2.7.7.9). Catalysed by UTP--glucose-1-phosphate uridylyltransferase: KNAG0C05630 (KNAG_0C05630).
- D-Glucose 1-phosphate <=> alpha-D-Glucose 6-phosphate (R00959, EC 5.4.2.2). Catalysed by phosphoglucomutase: KNAG0A06280 (KNAG_0A06280), KNAG0E02390 (KNAG_0E02390), KNAG0J00270 (KNAG_0J00270).

## Modules complete in this genome
- Galactose degradation, Leloir pathway, galactose => alpha-D-glucose-1P (M00632)
- UDP-Gal biosynthesis, Gal => UDP-Gal (M00554)
